A KEGG organism pathway
Organism: Streptococcus suivaginalis (Prokaryotes > Bacteria > Bacilli > Streptococcus)
Projected from a reference pathway through KEGG orthologs, so not all of it need apply to this organism.
Only part of this genome's gene assignments is listed here.

[Genes]
- icd (PXH68_05765): isocitrate dehydrogenase [K00031; EC 1.1.1.42]
- mvk (PXH68_01275): mevalonate kinase [K00869; EC 2.7.1.36]
- sodA (PXH68_06125): superoxide dismutase, Fe-Mn family [K04564; EC 1.15.1.1]

This pathway is Peroxisome - Streptococcus suivaginalis.
KEGG pathway ssuv04146
Class: Cellular Processes > Transport and catabolism

Peroxisomes are essential organelles that play a key role in redox signalling and lipid homeostasis. They contribute to many crucial metabolic processes such as fatty acid oxidation, biosynthesis of ether lipids and free radical detoxification. The biogenesis of peroxisomes starts with the early peroxins PEX3, PEX16 and PEX19 and proceeds via several steps. The import of membrane proteins into peroxisomes needs PEX19 for recognition, targeting and insertion via docking at PEX3. Matrix proteins in the cytosol are recognized by peroxisomal targeting signals (PTS) and transported to the docking complex at the peroxisomal membrane. Peroxisomes' deficiencies lead to severe and often fatal inherited peroxisomal disorders (PD). PDs are usually classified in two groups. The first group is disorders of peroxisome biogenesis which include Zellweger syndrome, and the second group is single peroxisomal enzyme deficiencies.
